Organism: Eucalyptus grandis
Source: MapMan bin assignment (PLAZA 5.0)

Genes assigned to this bin (1):
- LOC104418766 (serine/threonine-protein kinase SRK2E)

MapMan bin: External stimuli response > carbon dioxide > sensing and signalling > signal transducer kinase (OST1)
Identifier: 26.2.1.3
Parent bin: External stimuli response > carbon dioxide > sensing and signalling
